Organism: Petunia axillaris
Source: MapMan bin assignment (PLAZA 5.0)

Genes assigned to this bin (1):
- Peaxi162Scf00684g00123

MapMan bin: Cell cycle organisation > organelle division > plastid division > regulatory protein (GC1/SulA)
Identifier: 13.6.1.5
Parent bin: Cell cycle organisation > organelle division > plastid division
